choline biosynthesis I

Organism: Zea mays CML333
Source: MaizeGDB_E2P2_CML333 E2P2 pathway table (computationally predicted pathway/genome database)

Identifier: PWY-3385
Pathway class: Choline Biosynthesis
Linked pathways: phosphocholine -> choline biosynthesis III; choline -> glycine betaine biosynthesis III (plants)
Evidence in the reference record: computational
References: PMID 7748903

Summary (from the reference record of this pathway):
General information: Choline is a fundamental metabolite in plants because of its contribution to the synthesis of the membrane phospholipid phosphatidylcholine, which accounts for 40 to 60% of lipids in non-plastid plant membranes [PMID 12215503]. Choline is also a precursor for the formation of glycine betaine (glycine betaine biosynthesis III (plants)) in certain plants such as spinach, where this osmoprotectant is accumulated and confers also tolerance to salinity, drought, and other environmental stresses. In addition choline has been recognized as an essential nutrient for humans [PMID 11481443]. The choline biosynthetic pathway enables plants to decouple choline synthesis from lipid metabolism (Kennedy pathway - diacylglycerol and triacylglycerol biosynthesis) and provides them with the metabolic flexibility to adapt to environmental conditions where large and variable amounts of choline are beneficial for survival [PMID 11461929]. Pathway information: The first step in choline biosynthesis is the direct decarboxylation of serine to ethanolamine [PMID 11461929], which is catalyzed by a serine decarboxylase unique to plants [PMID 14634155]. Ethanolamine is widely recognized as the entrance compound to choline biosynthesis. The synthesis of choline from ethanolamine may take place at three parallel pathways, where three consecutive N-methylation steps are carried out either on free bases, phospho-bases, or phosphatidyl-bases [PMID 11481443]. Although choline biosynthesis accommodates different pathways in plants, most of them share the enzymatic step forming phosphoethanolamine. The N-methylation, catalyzed by the phosphoethanolamine N-methyltransferase (PEAMT), is considered to be the committing step exerting a major control over flux throughout the pathway. It has been demonstrated that the PEAMT of spinach catalyzes all three N-methylations necessary to yield phosphocholine. The confirmed intermediates of this pathway have been determined as monomethyl- and dimethylphosphoethanolamine [PMID 10799484]. However, Weretilnyk and coworkers [PMID 12228655] argued that the N-methylation of those three steps may be exercised by two different enzymes as they found a different behavior of the enzyme(s) in response to different light settings. The pathway displayed (methylation pathway) represents the main biosynthetic route as found in the chenopods family. The N-methylation may also occur species-specific on the free-base level or the phosphatidyl-base level as shown for soybean, castor bean and barley. Consequently, it has been assumed that the reactions embedded in the nucleotide and methylation pathways may be two characteristics of one overall phosphoaminoalcohol pathway for the formation of phosphatidylcholine in plants. The further metabolic fate of phosphocholine is also species-specific. Phosphocholine can either be directly dephosphorylated to release choline as observed in spinach [PMID 12232019] or incorporated into phosphatidylcholine with the subsequent release of choline, as in tobacco [PMID 10806254]. It has also been suggested that the hydrolization of sinapine yielding sinapic acid and cholin (sinapate ester biosynthesis) may contribute to the content of free choline in plants. The biosynthesis of choline appears to be regulated by a feedback response of phosphocholine inhibiting its own synthesis by decreasing N-methyltransferase (PEAMT) activities involved in the pathway [PMID 10799484]. Pre-growth of carrot and soybean suspension cells as well as Lemna paucicostata in choline enriched culture medium caused a significant decrease of methylated derivatives of phosphoethanolamine. In contrast, the activity of PEAMT was considerably increased when plants were exposed to salt stress [PMID 10799484] [PMID 12232019], which is consistent with the high demand for choline as osmoprotectant precursor in such plants.

Reaction steps:
1. H+ + L-serine => ethanolamine + CO2 (EC 4.1.1; RXN-5641)
   no enzyme is linked to this step in the database
2. ethanolamine + ATP => H+ + O-phosphoethanolamine + ADP (EC 2.7.1.82; ETHANOLAMINE-KINASE-RXN)
   enzyme: ethanolamine kinase, encoded by Zm00026ab027100, Zm00026ab100030, Zm00026ab155820, Zm00026ab297140, Zm00026ab317750, Zm00026ab340800
3. S-adenosyl-L-methionine + O-phosphoethanolamine => H+ + S-adenosyl-L-homocysteine + N-methylethanolamine phosphate (EC 2.1.1.103; 2.1.1.103-RXN)
   enzyme: phosphoethanolamine N-methyltransferase, encoded by Zm00026ab045770, Zm00026ab108910, Zm00026ab149010, Zm00026ab150060, Zm00026ab156910, Zm00026ab224410, Zm00026ab226280, Zm00026ab297850, Zm00026ab322270, Zm00026ab344660, Zm00026ab349410, Zm00026ab357880, Zm00026ab364210, Zm00026ab370440
4. S-adenosyl-L-methionine + N-methylethanolamine phosphate => H+ + N-dimethylethanolamine phosphate + S-adenosyl-L-homocysteine (EC 2.1.1.103; RXN-5642)
   no enzyme is linked to this step in the database
5. S-adenosyl-L-methionine + N-dimethylethanolamine phosphate => H+ + phosphocholine + S-adenosyl-L-homocysteine (EC 2.1.1.103; RXN-5643)
   no enzyme is linked to this step in the database
6. phosphocholine + H2O => choline + phosphate (EC 3.1.3.75; RXN-5647; location: periplasm (sensu Gram-negative Bacteria))
   enzyme: phosphoethanolamine/phosphocholine phosphatase, encoded by Zm00026ab242380

Genes (21): Zm00026ab027100, Zm00026ab100030, Zm00026ab155820, Zm00026ab297140, Zm00026ab317750, Zm00026ab340800, Zm00026ab045770, Zm00026ab108910, Zm00026ab149010, Zm00026ab150060, Zm00026ab156910, Zm00026ab224410, Zm00026ab226280, Zm00026ab297850, Zm00026ab322270, Zm00026ab344660, Zm00026ab349410, Zm00026ab357880, Zm00026ab364210, Zm00026ab370440, Zm00026ab242380
